L-methionine biosynthesis via de novo pathway in Amycolatopsis alkalitolerans

Class: Amino-acid biosynthesis. Proteins placed by automatic annotation (unreviewed entries).

Sub-pathway: L-homoserine from L-aspartate
Step 1 of 3: aspartate kinase (EC 2.7.2.4). Genes: FG385_23675 (A0A5C4LW51)
  L-aspartate + ATP = 4-phospho-L-aspartate + ADP [RHEA:23776]
Step 2 of 3: aspartate-semialdehyde dehydrogenase (EC 1.2.1.11). Genes: asd (FG385_23680, A0A5C4LYB8)
  L-aspartate 4-semialdehyde + phosphate + NADP(+) = 4-phospho-L-aspartate + NADPH + H(+) [RHEA:24284]
Step 3 of 3: homoserine dehydrogenase (EC 1.1.1.3). Genes: FG385_26380 (A0A5C4LYH9)
  L-homoserine + NAD(+) = L-aspartate 4-semialdehyde + NADH + H(+) [RHEA:15757]
  L-homoserine + NADP(+) = L-aspartate 4-semialdehyde + NADPH + H(+) [RHEA:15761]

Sub-pathway: L-methionine from L-homocysteine (MetH route)
Step 1 of 1: methionine synthase (EC 2.1.1.13). Genes: metH (FG385_26990, A0A5C4LU67), metH (FG385_15155, A0A5C4M344)
  (6S)-5-methyl-5,6,7,8-tetrahydrofolate + L-homocysteine = (6S)-5,6,7,8-tetrahydrofolate + L-methionine [RHEA:11172]

Sub-pathway: O-acetyl-L-homoserine from L-homoserine
Step 1 of 1: homoserine O-acetyltransferase (EC 2.3.1.31). Genes: metXA (FG385_24150, A0A5C4LXC1)
  L-homoserine + acetyl-CoA = O-acetyl-L-homoserine + CoA [RHEA:13701]
